Lysine biosynthesis in Coxiella-like endosymbiont of Amblyomma americanum

Genome GCF_002850495.1 (Gammaproteobacteria); 8 of 12 orthologous groups present.

- MetL1, Aspartate kinase (COG0527; EC 2.7.2.4): B1F76_RS02440 (WP_230206092.1, 422 aa)
- Asd, Aspartate-semialdehyde dehydrogenase (COG0136; EC 1.2.1.11): B1F76_RS02375 (WP_039670063.1, 346 aa)
- DapA, 4-hydroxy-tetrahydrodipicolinate synthase (COG0329; EC 4.3.3.7): B1F76_RS02740 (WP_230206098.1, 304 aa)
- DapB, 4-hydroxy-tetrahydrodipicolinate reductase (COG0289; EC 1.17.1.8): B1F76_RS00380 (WP_148115079.1, 248 aa)
- DapD, Tetrahydrodipicolinate N-succinyltransferase (COG2171; EC 2.3.1.117): B1F76_RS01020 (WP_039669875.1, 274 aa)
- DapF, Diaminopimelate epimerase (COG0253; EC 5.1.1.7): B1F76_RS01265 (WP_039669904.1, 277 aa)
- LysA, Diaminopimelate decarboxylase (COG0019; EC 4.1.1.20): B1F76_RS01045 (WP_039669876.1, 396 aa)
- LysX, LysW-2-aminoadipate ligase (COG0189; EC 6.3.2.43): B1F76_RS00470 (WP_039669799.1, 301 aa)
Not found in this genome: AbgB (COG1473), ARO8 (COG1167), Lys2b (COG3320), Saccharopine reductase (COG1748)
